Amino acid metabolism > biosynthesis > glutamate family > glutamate-derived amino acids > proline > main pathway > pyrroline-5-carboxylate reductase
Cardamine hirsuta, MapMan bin assignment (PLAZA 5.0)

Identifier: 4.1.1.1.4.1.2
Parent bin: Amino acid metabolism > biosynthesis > glutamate family > glutamate-derived amino acids > proline > main pathway

Genes assigned to this bin (1):
- CARHR198510
